Organism: Saccharomyces cerevisiae S288C

Components:
- SPT21 (Protein SPT21, UniProt P35209)
- YBL086C (Uncharacterized protein YBL086C, UniProt P38177)

Evidence: machine learning method evidence used in automatic assertion (ECO:0008004)

Complex: Predicted complex SPT21-YBL086C
Complex Portal accession: CPX-27911